# Prupe.6G341000 targets

Organism: Prunus persica
Source: PlantRegMap
Method: promoter scan with the factor's binding motif, no further support

Genes with the motif in their promoter (142):
Prupe.2G264800, Prupe.1G251500, Prupe.6G139800, Prupe.6G309500, Prupe.1G494000, Prupe.1G579100, Prupe.1G291000, Prupe.3G280600, Prupe.8G176200, Prupe.8G042600, Prupe.4G136300, Prupe.6G224300, Prupe.2G213900, Prupe.1G440700, Prupe.4G114300, Prupe.5G207300, Prupe.1G416400, Prupe.1G034800, Prupe.7G193100, Prupe.1G288600, Prupe.1G499400, Prupe.7G193200, Prupe.7G014400, Prupe.5G046200, Prupe.7G111000,
Prupe.6G308700, Prupe.5G142600, Prupe.1G132800, Prupe.1G153600, Prupe.3G069400, Prupe.6G060600, Prupe.2G190800, Prupe.1G452500, Prupe.1G526400, Prupe.1G466000, Prupe.8G167200, Prupe.1G139100, Prupe.8G178600, Prupe.1G220000, Prupe.1G474200, Prupe.3G223400, Prupe.6G224400, Prupe.4G036800, Prupe.8G074900, Prupe.1G207300, Prupe.7G048100, Prupe.8G045200, Prupe.5G100900, Prupe.6G340600, Prupe.5G042900,
Prupe.7G027000, Prupe.4G214200, Prupe.2G030900, Prupe.8G218500, Prupe.5G046300, Prupe.6G124400, Prupe.8G086100, Prupe.4G199000, Prupe.4G154100, Prupe.3G119700, Prupe.6G147700, Prupe.2G080400, Prupe.8G029600, Prupe.7G049200, Prupe.2G083100, Prupe.5G084500, Prupe.7G108900, Prupe.6G265400, Prupe.5G196200, Prupe.1G169900, Prupe.8G111900, Prupe.2G230700, Prupe.3G145500, Prupe.8G008400, Prupe.8G072100,
Prupe.2G005500, Prupe.1G256200, Prupe.1G262200, Prupe.6G223900, Prupe.7G211900, Prupe.1G502200, Prupe.6G079900, Prupe.8G122300, Prupe.1G093000, Prupe.2G287200, Prupe.8G115600, Prupe.1G428900, Prupe.2G257000, Prupe.8G225000, Prupe.3G206900, Prupe.6G282700, Prupe.2G004000, Prupe.6G219500, Prupe.7G210800, Prupe.6G363300, Prupe.1G329400, Prupe.6G078300, Prupe.4G104000, Prupe.8G198900, Prupe.1G225600,
Prupe.5G051700, Prupe.7G118300, Prupe.7G185000, Prupe.1G194500, Prupe.4G134000, Prupe.1G530800, Prupe.7G129900, Prupe.1G090400, Prupe.2G026400, Prupe.7G233700, Prupe.3G231900, Prupe.5G184300, Prupe.8G228600, Prupe.3G078200, Prupe.1G415300, Prupe.4G199900, Prupe.2G275800, Prupe.3G304500, Prupe.5G213700, Prupe.1G389600, Prupe.1G362100, Prupe.8G193400, Prupe.7G095400, Prupe.3G080500, Prupe.5G207400,
Prupe.1G408000, Prupe.1G587000, Prupe.7G044700, Prupe.3G032300, Prupe.5G055900, Prupe.6G102600, Prupe.1G206300, Prupe.1G439200, Prupe.6G325300, Prupe.1G239500, Prupe.6G363500, Prupe.6G166500, Prupe.6G218100, Prupe.6G168500, Prupe.4G074200, Prupe.6G231500, Prupe.1G467700
